GMP biosynthesis via salvage pathway in Billgrantia endophytica

Class: Purine metabolism. Proteins placed by automatic annotation (unreviewed entries).

Sub-pathway: GMP from guanine
Step 1 of 1: hypoxanthine phosphoribosyltransferase (EC 2.4.2.8); xanthine phosphoribosyltransferase (EC 2.4.2.22). Genes: gpt (C1H69_20780, A0A2N7TWX2)
  GMP + diphosphate = guanine + 5-phospho-alpha-D-ribose 1-diphosphate [RHEA:25424]
  IMP + diphosphate = hypoxanthine + 5-phospho-alpha-D-ribose 1-diphosphate [RHEA:17973]
  XMP + diphosphate = xanthine + 5-phospho-alpha-D-ribose 1-diphosphate [RHEA:10800]
